# TLR2 MYD88 IRAK Complex

Organism: Mus musculus

## Regulation
Monocyte differentiation antigen CD14 activates (+) TLR2 MYD88 IRAK Complex
TLR2 MYD88 IRAK Complex activates (+) TNF receptor-associated factor 6

## Subunits
Toll-like receptor 2 (Tlr2, UniProt Q9DBC4). Cooperates with LY96 to mediate the innate immune response to bacterial lipoproteins and other microbial cell wall components. Cooperates with TLR1 or TLR6 to mediate the innate immune response to bacterial lipoproteins or lipopeptides. Acts via MYD88 and TRAF6, leading to NF-kappa-B activation, cytokine secretion and the inflammatory response (By similarity) (PubMed:15690042). May also promote apoptosis in response to lipoproteins (By similarity). Forms activation clusters composed of several receptors depending on the ligand, these clusters trigger signaling from the cell surface and subsequently are targeted to the Golgi in a lipid-raft dependent pathway. Forms the cluster TLR2:TLR6:CD14:CD36 in response to diacylated lipopeptides and TLR2:TLR1:CD14 in response to triacylated lipopeptides (By similarity). Recognizes M.tuberculosis major T-antigen EsxA (ESAT-6) which inhibits downstream MYD88-dependent signaling (PubMed:17486091). Acts as the major receptor for M.tuberculosis lipoproteins LprA, LprG, LpqH and PhoS1 (pstS1), in conjunction with TLR1 and for some but not all lipoproteins CD14 and/or CD36. The lipoproteins act as agonists to modulate antigen presenting cell functions in response to the pathogen (PubMed:19362712). Recombinant MPT83 from M.tuberculosis stimulates secretion of cytokines (TNF-alpha, IL-6 and IL-12p40) by mouse macrophage cell lines in a TLR2-dependent fashion, which leads to increased host innate immunity responses against the bacterium (PubMed:22174456). Lung macrophages which express low levels of TLR2 respond poorly to stimulation by M.tuberculosis LpqH (PubMed:19362712). Required for normal uptake of M.tuberculosis, a process that is inhibited by M.tuberculosis LppM (PubMed:27220037).
Myeloid differentiation primary response protein MyD88 (Myd88, UniProt O35916). Adapter protein involved in the Toll-like receptor and IL-1 receptor signaling pathway in the innate immune response (PubMed:9697844). Acts via IRAK1, IRAK2, IRF7 and TRAF6, leading to NF-kappa-B activation, cytokine secretion and the inflammatory response (PubMed:9575168, PubMed:9697844). Increases IL-8 transcription. Involved in IL-18-mediated signaling pathway (PubMed:9697844). Isoform 2 is defective in its ability to induce IRAK phosphorylation and NF-kappa-B activation and can function as a negative regulator of activation by IL-1 or lipopolysaccharide (LPS) (PubMed:11909531). Activates IRF1 resulting in its rapid migration into the nucleus to mediate an efficient induction of IFN-beta, NOS2/INOS, and IL12A genes (PubMed:17018642). MyD88-mediated signaling in intestinal epithelial cells is crucial for maintenance of gut homeostasis and controls the expression of the antimicrobial lectin REG3G in the small intestine (PubMed:17635956, PubMed:21998396). Mediates leukocyte recruitment at the inflammatory site (PubMed:18941239).
Interleukin-1 receptor-associated kinase 1 (Irak1, UniProt Q6Y3Z6), EC 2.7.11.1. Serine/threonine-protein kinase that plays a critical role in initiating innate immune response against foreign pathogens. Involved in Toll-like receptor (TLR) and IL-1R signaling pathways. Is rapidly recruited by MYD88 to the receptor-signaling complex upon TLR activation. Association with MYD88 leads to IRAK1 phosphorylation by IRAK4 and subsequent autophosphorylation and kinase activation. Phosphorylates E3 ubiquitin ligases Pellino proteins (PELI1, PELI2 and PELI3) to promote pellino-mediated polyubiquitination of IRAK1. Then, the ubiquitin-binding domain of IKBKG/NEMO binds to polyubiquitinated IRAK1 bringing together the IRAK1-MAP3K7/TAK1-TRAF6 complex and the NEMO-IKKA-IKKB complex. In turn, MAP3K7/TAK1 activates IKKs (CHUK/IKKA and IKBKB/IKKB) leading to NF-kappa-B nuclear translocation and activation. Alternatively, phosphorylates TIRAP to promote its ubiquitination and subsequent degradation. Phosphorylates the interferon regulatory factor 7 (IRF7) to induce its activation and translocation to the nucleus, resulting in transcriptional activation of type I IFN genes, which drive the cell in an antiviral state. When sumoylated, translocates to the nucleus and phosphorylates STAT3 (By similarity).